Steroid biosynthesis in Scopus umbretta

Class: Lipid metabolism. Proteins placed by automatic annotation (unreviewed entries).

Other members. Genes: Cyp17a1 (SCOUMB_R00905, A0A7L4HTT5)
